Cell cycle > interphase > DNA replication
Cyanidioschyzon merolae, MapMan bin assignment (Mercator4 X4, Ensembl Plants 39)

Identifier: 13.2.2
Parent bin: Cell cycle > interphase
Child terms with annotated genes: Cell cycle > interphase > DNA replication > preinitiation (10); Cell cycle > interphase > DNA replication > initiation (7); Cell cycle > interphase > DNA replication > elongation (13); Cell cycle > interphase > DNA replication > maturation (4); Cell cycle > interphase > DNA replication > telomere replication (1)

Cell cycle > interphase > DNA replication > preinitiation (10):
CYME_CMR234C CYME_CMS058C CYME_CML330C CYME_CMD025C CYME_CMI288C CYME_CMM263C CYME_CMB013C CYME_CMS112C CYME_CMJ261C CYME_CMP356C

Cell cycle > interphase > DNA replication > initiation (7):
- CYME_CMO137C (probable DNA replication licensing factor MCM2)
- CYME_CMP212C (hypothetical protein)
- CYME_CMP303C (similar to cell division control protein cdc45)
- CYME_CMQ381C (hypothetical protein, conserved)
- CYME_CMR136C (hypothetical protein)
- CYME_CMR406C (hypothetical protein)
- CYME_CMT087C (similar to DNA replication licensing factor MCM8)

Cell cycle > interphase > DNA replication > elongation (13):
- CYME_CMS101C (probable proliferating cell nuclear antigen)
- CYME_CMN199C (DNA polymerase delta, catalytic subunit)
- CYME_CMF127C (probable DNA polymerase alpha, subunit B)
- CYME_CMI176C (DNA polymerase alpha, catalytic subunit)
- CYME_CMT350C (DNA polymerase delta, subunit D)
- CYME_CMB052C (DNA polymerase delta, subunit B)
- CYME_CMR028C (replication factor C subunit 1)
- CYME_CMO313C (DNA primase, small subunit)
- CYME_CMK284C (DNA primase, large subunit)
- CYME_CMF110C (replication factor C subunit 2)
- CYME_CMO145C (replication factor C subunit 5)
- CYME_CML307C (replication factor C subunit 4)
- CYME_CMQ098C (DNA polymerase epsilon, catalytic subunit)

Cell cycle > interphase > DNA replication > maturation (4):
CYME_CMG106C CYME_CMK133C CYME_CMK235C CYME_CMK297C

Cell cycle > interphase > DNA replication > telomere replication (1):
CYME_CMD110C
